MapMan bin: Protein homeostasis > ubiquitin-proteasome system > N-degron pathways > Pro/N-degron pathway > GID ubiquitination complex > ubiquitin ligase component GID2
Species: Glycine max
Database: MapMan bin assignment (PLAZA 5.0)
Identifier: 19.2.1.3.1.2
Parent bin: Protein homeostasis > ubiquitin-proteasome system > N-degron pathways > Pro/N-degron pathway > GID ubiquitination complex

Genes assigned to this bin (4):
LOC100782483, LOC100788371, LOC100792593, LOC100799584
